Pathway: Phenylalanine, tyrosine and tryptophan biosynthesis - Providencia heimbachae
KEGG pathway phei00400
Organism: Providencia heimbachae (Prokaryotes > Bacteria > Enterobacteria > Providencia)
Genes are placed on KEGG's reference pathway by orthology. The organism may not use every step.
Class: Metabolism > Amino acid metabolism

## Shikimate pathway, phosphoenolpyruvate + erythrose-4P => chorismate (module M00022, complete in this genome)
1. Phosphoenolpyruvate + D-Erythrose 4-phosphate => 2-Dehydro-3-deoxy-D-arabino-heptonate 7-phosphate. Phosphoenolpyruvate + D-Erythrose 4-phosphate + H2O <=> 2-Dehydro-3-deoxy-D-arabino-heptonate 7-phosphate + Orthophosphate (R01826, EC 2.5.1.54). Catalysed by 3-deoxy-7-phosphoheptulonate synthase: aroG_2 (NCTC12003_02914), aroG_1 (NCTC12003_02322), aroF (NCTC12003_00919).
2. 2-Dehydro-3-deoxy-D-arabino-heptonate 7-phosphate => 3-Dehydroquinate. 2-Dehydro-3-deoxy-D-arabino-heptonate 7-phosphate <=> 3-Dehydroquinate + Orthophosphate (R03083, EC 4.2.3.4). Catalysed by 3-dehydroquinate synthase: aroB (NCTC12003_00103).
3. 3-Dehydroquinate <=> 3-Dehydroshikimate. 3-Dehydroquinate <=> 3-Dehydroshikimate + H2O (R03084, EC 4.2.1.10). Catalysed by 3-dehydroquinate dehydratase II: aroQ (NCTC12003_03258).
4. 3-Dehydroshikimate <=> Shikimate. Shikimate + NADP+ <=> 3-Dehydroshikimate + NADPH + H+ (R02413, EC 1.1.1.25). Catalysed by shikimate dehydrogenase: aroE (NCTC12003_03763).
5. Shikimate => Shikimate 3-phosphate. ATP + Shikimate <=> ADP + Shikimate 3-phosphate (R02412, EC 2.7.1.71). Catalysed by shikimate kinase: aroK (NCTC12003_00104), aroL (NCTC12003_00899).
6. Shikimate 3-phosphate <=> 5-O-(1-Carboxyvinyl)-3-phosphoshikimate. Phosphoenolpyruvate + Shikimate 3-phosphate <=> Orthophosphate + 5-O-(1-Carboxyvinyl)-3-phosphoshikimate (R03460, EC 2.5.1.19). Catalysed by 3-phosphoshikimate 1-carboxyvinyltransferase: aroA (NCTC12003_02755).
7. 5-O-(1-Carboxyvinyl)-3-phosphoshikimate => Chorismate. 5-O-(1-Carboxyvinyl)-3-phosphoshikimate <=> Chorismate + Orthophosphate (R01714, EC 4.2.3.5). Catalysed by chorismate synthase: aroC (NCTC12003_01515).

## Tryptophan biosynthesis, chorismate => tryptophan (module M00023, complete in this genome)
1. Chorismate => Anthranilate. Chorismate + Ammonia <=> Anthranilate + Pyruvate + H2O (R00985, EC 4.1.3.27). Catalysed by anthranilate synthase component I: trpE (NCTC12003_01920); anthranilate synthase component II: trpG_2 (NCTC12003_01919). Alternatively: Chorismate + L-Glutamine <=> Anthranilate + Pyruvate + L-Glutamate (R00986, EC 4.1.3.27). Catalysed by anthranilate synthase component I: trpE; anthranilate synthase component II: trpG_2.
2. Anthranilate <=> N-(5-Phospho-D-ribosyl)anthranilate. N-(5-Phospho-D-ribosyl)anthranilate + Diphosphate <=> Anthranilate + 5-Phospho-alpha-D-ribose 1-diphosphate (R01073, EC 2.4.2.18). Catalysed by anthranilate phosphoribosyltransferase: trpD (NCTC12003_01918).
3. N-(5-Phospho-D-ribosyl)anthranilate <=> 1-(2-Carboxyphenylamino)-1-deoxy-D-ribulose 5-phosphate (R03509, EC 5.3.1.24). Catalysed by indole-3-glycerol phosphate synthase / phosphoribosylanthranilate isomerase: trpC (NCTC12003_01917).
4. 1-(2-Carboxyphenylamino)-1-deoxy-D-ribulose 5-phosphate <=> Indoleglycerol phosphate. 1-(2-Carboxyphenylamino)-1-deoxy-D-ribulose 5-phosphate <=> Indoleglycerol phosphate + CO2 + H2O (R03508, EC 4.1.1.48). Catalysed by indole-3-glycerol phosphate synthase / phosphoribosylanthranilate isomerase: trpC.
5. Indoleglycerol phosphate <=> L-Tryptophan. L-Serine + Indoleglycerol phosphate <=> L-Tryptophan + D-Glyceraldehyde 3-phosphate + H2O (R02722, EC 4.2.1.20). Catalysed by tryptophan synthase alpha chain: trpA (NCTC12003_01915); tryptophan synthase beta chain: trpB (NCTC12003_01916).

## Phenylalanine biosynthesis, chorismate => phenylpyruvate => phenylalanine (module M00024, complete in this genome)
1. Chorismate <=> Prephenate (R01715, EC 5.4.99.5). Catalysed by chorismate mutase / prephenate dehydratase: pheA (NCTC12003_00922); chorismate mutase / prephenate dehydrogenase: tyrA (NCTC12003_00920).
2. Prephenate => Phenylpyruvate. Prephenate <=> Phenylpyruvate + H2O + CO2 (R01373, EC 4.2.1.51). Catalysed by chorismate mutase / prephenate dehydratase: pheA.
3. Phenylpyruvate <=> L-Phenylalanine. L-Phenylalanine + 2-Oxoglutarate <=> Phenylpyruvate + L-Glutamate (R00694, EC 2.6.1.1, 2.6.1.57, 2.6.1.9). Catalysed by aspartate aminotransferase: aspC (NCTC12003_02736); histidinol-phosphate aminotransferase: hisC_1 (NCTC12003_01772), hisC_2 (NCTC12003_02825); aromatic-amino-acid transaminase: tyrB (NCTC12003_00541).

## Tyrosine biosynthesis, chorismate => HPP => tyrosine (module M00025, complete in this genome)
1. Chorismate <=> Prephenate. Reaction R01715 (pheA, tyrA), as in step 1 of module M00024.
2. Prephenate <=> 3-(4-Hydroxyphenyl)pyruvate. Prephenate + NAD+ <=> 3-(4-Hydroxyphenyl)pyruvate + CO2 + NADH + H+ (R01728, EC 1.3.1.12). Catalysed by chorismate mutase / prephenate dehydrogenase: tyrA.
3. 3-(4-Hydroxyphenyl)pyruvate <=> L-Tyrosine. L-Tyrosine + 2-Oxoglutarate <=> 3-(4-Hydroxyphenyl)pyruvate + L-Glutamate (R00734, EC 2.6.1.1, 2.6.1.57, 2.6.1.9). Catalysed by aspartate aminotransferase: aspC; histidinol-phosphate aminotransferase: hisC_1, hisC_2; aromatic-amino-acid transaminase: tyrB.

## Further reactions
* Prephenate => L-Arogenate. Oxaloacetate + L-Arogenate <=> L-Aspartate + Prephenate (R01731, EC 2.6.1.57). Catalysed by aromatic-amino-acid transaminase: tyrB.
* L-Arogenate => L-Phenylalanine. L-Arogenate <=> L-Phenylalanine + H2O + CO2 (R00691, EC 4.2.1.51). Catalysed by chorismate mutase / prephenate dehydratase: pheA.
* Indoleglycerol phosphate <=> Indole. Indoleglycerol phosphate <=> Indole + D-Glyceraldehyde 3-phosphate (R02340, EC 4.2.1.20). Catalysed by tryptophan synthase alpha chain: trpA; tryptophan synthase beta chain: trpB.
* Indole => L-Tryptophan. L-Serine + Indole <=> L-Tryptophan + H2O (R00674, EC 4.2.1.20). Catalysed by tryptophan synthase alpha chain: trpA; tryptophan synthase beta chain: trpB.

## Compounds on the reference map, across all species
Phosphoenolpyruvate; L-Tryptophan; L-Phenylalanine; L-Tyrosine; Anthranilate; 5-Phospho-alpha-D-ribose 1-diphosphate; Phenylpyruvate; 3,4-Dihydroxybenzoate; Chorismate; Prephenate; D-Erythrose 4-phosphate; Quinate; D-Fructose 1,6-bisphosphate; L-Aspartate 4-semialdehyde; Indole; Shikimate; 3-Hydroxybenzoate; L-Arogenate; 3-Dehydroquinate; D-Fructose 1-phosphate; 3-(4-Hydroxyphenyl)pyruvate; 5-O-(1-Carboxyvinyl)-3-phosphoshikimate; 1-(2-Carboxyphenylamino)-1-deoxy-D-ribulose 5-phosphate; 3-Dehydroshikimate; Shikimate 3-phosphate; Indoleglycerol phosphate; N-(5-Phospho-D-ribosyl)anthranilate; 2-Dehydro-3-deoxy-D-arabino-heptonate 7-phosphate; 6-Deoxy-5-ketofructose 1-phosphate; 2-Amino-3,7-dideoxy-D-threo-hept-6-ulosonic acid; L-Homophenylalanine; 2-Oxo-4-phenylbutyric acid; 2-Benzylmalic acid; 3-Benzylmalic acid; (4R,5R)-4,5-Dihydroxycyclohexa-1(6),2-diene-1-carboxylate

## Modules complete in this genome
* Shikimate pathway, phosphoenolpyruvate + erythrose-4P => chorismate (M00022)
* Tryptophan biosynthesis, chorismate => tryptophan (M00023)
* Phenylalanine biosynthesis, chorismate => phenylpyruvate => phenylalanine (M00024)
* Tyrosine biosynthesis, chorismate => HPP => tyrosine (M00025)

## Related pathways
* Glycolysis / Gluconeogenesis; Pentose phosphate pathway; Ubiquinone and other terpenoid-quinone biosynthesis; Tyrosine metabolism; Phenylalanine metabolism; Benzoate degradation; Tryptophan metabolism; Carbon fixation by Calvin cycle; Folate biosynthesis
